Aminobenzoate degradation - Rhizobium acidisoli
KEGG pathway rad00627
Organism: Rhizobium acidisoli (Prokaryotes > Bacteria > Alphaproteobacteria > Rhizobium)
Genes are placed on KEGG's reference pathway by orthology. The organism may not use every step.
Class: Metabolism > Xenobiotics biodegradation and metabolism

## Reactions
Benzoyl phosphate => Benzoate. Benzoyl phosphate + H2O <=> Benzoate + Orthophosphate (R01421, EC 3.6.1.7). Catalysed by acylphosphatase: CO657_10100.
Vanillate => 3,4-Dihydroxybenzoate. Vanillate + Tetrahydrofolate <=> 3,4-Dihydroxybenzoate + 5-Methyltetrahydrofolate (R10136, EC 2.1.1.341). Catalysed by vanillate/3-O-methylgallate O-demethylase: CO657_33455.
Crotonoyl-CoA => (S)-3-Hydroxybutanoyl-CoA. (S)-3-Hydroxybutanoyl-CoA <=> Crotonoyl-CoA + H2O (R03026, EC 4.2.1.17). Catalysed by enoyl-CoA hydratase: CO657_22270.
Benzonitrile => Benzamide. Benzonitrile + H2O <=> Benzamide (R05596, EC 4.2.1.84). Catalysed by nitrile hydratase subunit alpha: nthA (CO657_12790); nitrile hydratase subunit beta: nthB (CO657_12785).
Benzamide => Benzoate. Benzamide + H2O <=> Benzoate + Ammonia (R05590, EC 3.5.1.4). Catalysed by amidase: CO657_33205, CO657_33290, CO657_33890.
3-O-Methylgallate => Gallate. 3-O-Methylgallate + Tetrahydrofolate <=> Gallate + 5-Methyltetrahydrofolate (R09271, EC 2.1.1.341). Catalysed by vanillate/3-O-methylgallate O-demethylase: CO657_33455.
